# Fructose and mannose metabolism - Macaca thibetana thibetana (Pere David's macaque)
KEGG pathway mthb00051
Organism: Macaca thibetana thibetana (Pere David's macaque) (Eukaryotes > Animals > Mammals > Primates)
The steps and any description are KEGG's general ones. This genome's genes are matched to them by orthology.
Class: Metabolism > Carbohydrate metabolism

GDP-Man biosynthesis, Man => GDP-Man (module M01015, complete in this genome)
1. D-Mannose => D-Mannose 6-phosphate. ATP + D-Mannose <=> ADP + D-Mannose 6-phosphate (R01326, EC 2.7.1.1). Catalysed by hexokinase: HK2 (126933978), HK3 (126956315), HK1 (126963159), HKDC1 (126963184).
2. D-Mannose 6-phosphate <=> D-Mannose 1-phosphate (R01818, EC 5.4.2.8). Catalysed by phosphomannomutase: PMM2 (126944726), PMM1 (126963642).
3. D-Mannose 1-phosphate => GDP-mannose. GTP + D-Mannose 1-phosphate <=> Diphosphate + GDP-mannose (R00885, EC 2.7.7.13). Catalysed by mannose-1-phosphate guanylyltransferase: GMPPA (126933000), GMPPB (126948702).

GDP-L-Fuc biosynthesis, GDP-Man => GDP-L-Fuc (module M01016, complete in this genome)
1. GDP-mannose => GDP-4-dehydro-6-deoxy-D-mannose. GDP-mannose <=> GDP-4-dehydro-6-deoxy-D-mannose + H2O (R00888, EC 4.2.1.47). Catalysed by GDPmannose 4,6-dehydratase: GMDS (126952535).
2. GDP-4-dehydro-6-deoxy-D-mannose => GDP-L-fucose. GDP-L-fucose + NADP+ <=> GDP-4-dehydro-6-deoxy-D-mannose + NADPH + H+ (R05692, EC 1.1.1.271). Catalysed by GDP-L-fucose synthase: GFUS (126960982).

Further reactions
* D-Fructose 6-phosphate <=> D-Mannose 6-phosphate. D-Mannose 6-phosphate <=> D-Fructose 6-phosphate (R00772, EC 5.3.1.8). Catalysed by mannose-6-phosphate isomerase: MPI (126960005).
* D-Fructose => D-Fructose 6-phosphate. ATP + D-Fructose <=> ADP + D-Fructose 6-phosphate (R00760, EC 2.7.1.1). Catalysed by hexokinase: HK2, HK3, HK1, HKDC1.
* D-Fructose 6-phosphate => D-Fructose 1,6-bisphosphate. ATP + D-Fructose 6-phosphate <=> ADP + D-Fructose 1,6-bisphosphate (R00756, EC 2.7.1.11). Catalysed by 6-phosphofructokinase 1: PFKM (126930155), PFKL (126950618), PFKP (126963270).
* D-Fructose 1,6-bisphosphate => D-Fructose 6-phosphate. D-Fructose 1,6-bisphosphate + H2O <=> D-Fructose 6-phosphate + Orthophosphate (R00762, EC 3.1.3.11). Catalysed by fructose-1,6-bisphosphatase I: FBP2 (126938128), FBP1 (126938130).
* D-Fructose 1,6-bisphosphate <=> D-Glyceraldehyde 3-phosphate. D-Fructose 1,6-bisphosphate <=> Glycerone phosphate + D-Glyceraldehyde 3-phosphate (R01068, EC 4.1.2.13). Catalysed by fructose-bisphosphate aldolase, class I: ALDOB (126937778), ALDOC (126938727), ALDOA (126944453), 126946252, 126948769.
* beta-D-Fructose 2,6-bisphosphate => D-Fructose 6-phosphate. beta-D-Fructose 2,6-bisphosphate + H2O <=> D-Fructose 6-phosphate + Orthophosphate (R00763, EC 3.1.3.46). Catalysed by 6-phosphofructo-2-kinase / fructose-2,6-biphosphatase 3: PFKFB3 (126962915); fructose-2,6-bisphosphatase: TIGAR (126931746); 6-phosphofructo-2-kinase / fructose-2,6-biphosphatase 1: PFKFB1 (126946519); 6-phosphofructo-2-kinase / fructose-2,6-biphosphatase 2: PFKFB2 (126949260); 6-phosphofructo-2-kinase / fructose-2,6-biphosphatase 4: PFKFB4 (126948683).
* D-Fructose => D-Fructose 1-phosphate. ATP + D-Fructose <=> ADP + D-Fructose 1-phosphate (R00866, EC 2.7.1.3). Catalysed by ketohexokinase: KHK (126933748).
* D-Fructose 1-phosphate <=> Glycerone phosphate + D-Glyceraldehyde (R02568, EC 4.1.2.13). Catalysed by fructose-bisphosphate aldolase, class I: ALDOB, ALDOC, ALDOA, 126946252, 126948769.
* D-Glyceraldehyde => D-Glyceraldehyde 3-phosphate. ATP + D-Glyceraldehyde <=> ADP + D-Glyceraldehyde 3-phosphate (R01059, EC 2.7.1.28). Catalysed by triose/dihydroxyacetone kinase / FAD-AMP lyase (cyclizing): TKFC (126935468).
* beta-D-Fructose 2,6-bisphosphate => beta-D-Fructose 6-phosphate. beta-D-Fructose 2,6-bisphosphate + H2O <=> beta-D-Fructose 6-phosphate + Orthophosphate (R02731, EC 3.1.3.46). Catalysed by 6-phosphofructo-2-kinase / fructose-2,6-biphosphatase 3: PFKFB3; fructose-2,6-bisphosphatase: TIGAR.
* D-Sorbitol <=> D-Fructose. D-Sorbitol + NAD+ <=> D-Fructose + NADH + H+ (R00875, EC 1.1.1.14). Catalysed by L-iditol 2-dehydrogenase: SORD (126959001).
* D-Sorbitol <=> alpha-D-Glucose. D-Sorbitol + NADP+ <=> alpha-D-Glucose + NADPH + H+ (R01787, EC 1.1.1.21). Catalysed by aldehyde reductase: 126936570, 126947255, AKR1B1 (126949705), 126949708.
* L-Fucose => L-Fucose 1-phosphate. ATP + L-Fucose <=> ADP + L-Fucose 1-phosphate (R03161, EC 2.7.1.52). Catalysed by fucokinase: FCSK (126943706).
* L-Fucose 1-phosphate <=> GDP-L-fucose. GTP + L-Fucose 1-phosphate <=> Diphosphate + GDP-L-fucose (R01951, EC 2.7.7.30). Catalysed by fucose-1-phosphate guanylyltransferase: FPGT (126940918).
* L-Fucose => L-Fucono-1,5-lactone. L-Fucose + NAD+ <=> L-Fucono-1,5-lactone + NADH + H+ (R08926, EC 1.1.1.122). Catalysed by D-threo-aldose 1-dehydrogenase: HSD17B14 (126943592).
* L-Fuconate => 2-Dehydro-3-deoxy-L-fuconate. L-Fuconate <=> 2-Dehydro-3-deoxy-L-fuconate + H2O (R03688, EC 4.2.1.68). Catalysed by L-fuconate dehydratase: ENOSF1 (126941294).
* alpha-L-Fucopyranose <=> beta-L-Fucopyranose (R10764, EC 5.1.3.29). Catalysed by L-fucose mutarotase: FUOM (126963311).

Modules complete in this genome
* GDP-L-Fuc biosynthesis, GDP-Man => GDP-L-Fuc (M01016)
* GDP-Man biosynthesis, Man => GDP-Man (M01015)
* GDP-Man biosynthesis, Fru-6P => GDP-Man (M01000)
